L-histidine biosynthesis in Halorubrum distributum JCM 9100

Class: Amino-acid biosynthesis. Proteins placed by automatic annotation (unreviewed entries).

Sub-pathway: L-histidine from 5-phospho-alpha-D-ribose 1-diphosphate
Step 1 of 9: ATP phosphoribosyltransferase (EC 2.4.2.17). Genes: hisG (C465_15737, M0EBC1)
  1-(5-phospho-beta-D-ribosyl)-ATP + diphosphate = 5-phospho-alpha-D-ribose 1-diphosphate + ATP [RHEA:18473]
Step 2 of 9: phosphoribosyl-ATP diphosphatase (EC 3.6.1.31). Genes: hisE (C465_13280, M0ED84)
  1-(5-phospho-beta-D-ribosyl)-ATP + H2O = 1-(5-phospho-beta-D-ribosyl)-5'-AMP + diphosphate + H(+) [RHEA:22828]
Step 3 of 9: phosphoribosyl-AMP cyclohydrolase (EC 3.5.4.19). Genes: hisI (C465_06493, M0ETW1)
  1-(5-phospho-beta-D-ribosyl)-5'-AMP + H2O = 1-(5-phospho-beta-D-ribosyl)-5-[(5-phospho-beta-D-ribosylamino)methylideneamino]imidazole-4-carboxamide [RHEA:20049]
Step 4 of 9: 1-(5-phosphoribosyl)-5-[(5-phosphoribosylamino)methylideneamino]imidazole-4-carboxamide isomerase (EC 5.3.1.16). Genes: hisA (C465_15502, M0EF66)
  1-(5-phospho-beta-D-ribosyl)-5-[(5-phospho-beta-D-ribosylamino)methylideneamino]imidazole-4-carboxamide = 5-[(5-phospho-1-deoxy-D-ribulos-1-ylimino)methylamino]-1-(5-phospho-beta-D-ribosyl)imidazole-4-carboxamide [RHEA:15469]
Step 5 of 9: imidazole glycerol-phosphate synthase (EC 4.3.2.10). Genes: hisF (C465_06081, M0ETY5)
  5-[(5-phospho-1-deoxy-D-ribulos-1-ylimino)methylamino]-1-(5-phospho-beta-D-ribosyl)imidazole-4-carboxamide + L-glutamine = D-erythro-1-(imidazol-4-yl)glycerol 3-phosphate + 5-amino-1-(5-phospho-beta-D-ribosyl)imidazole-4-carboxamide + L-glutamate + H(+) [RHEA:24793]
Step 5 of 9: imidazole glycerol-phosphate synthase (EC 4.3.2.10); glutaminase (EC 3.5.1.2). Genes: hisH (C465_13340, M0EFR0)
  5-[(5-phospho-1-deoxy-D-ribulos-1-ylimino)methylamino]-1-(5-phospho-beta-D-ribosyl)imidazole-4-carboxamide + L-glutamine = D-erythro-1-(imidazol-4-yl)glycerol 3-phosphate + 5-amino-1-(5-phospho-beta-D-ribosyl)imidazole-4-carboxamide + L-glutamate + H(+) [RHEA:24793]
  L-glutamine + H2O = L-glutamate + NH4(+) [RHEA:15889]
Step 6 of 9: imidazoleglycerol-phosphate dehydratase (EC 4.2.1.19). Genes: hisB (C465_15507, M0EBB6)
  D-erythro-1-(imidazol-4-yl)glycerol 3-phosphate = 3-(imidazol-4-yl)-2-oxopropyl phosphate + H2O [RHEA:11040]
Step 7 of 9: histidinol-phosphate transaminase (EC 2.6.1.9). Genes: hisC (C465_03615, M0EV96)
  L-histidinol phosphate + 2-oxoglutarate = 3-(imidazol-4-yl)-2-oxopropyl phosphate + L-glutamate [RHEA:23744]
Step 8 of 9: histidinol-phosphatase (EC 3.1.3.15). Genes: C465_02596 (M0EYJ9)
  L-histidinol phosphate + H2O = L-histidinol + phosphate [RHEA:14465]
Step 9 of 9: histidinol dehydrogenase (EC 1.1.1.23). Genes: hisD (C465_08693, M0EQ17)
  L-histidinol + 2 NAD(+) + H2O = L-histidine + 2 NADH + 3 H(+) [RHEA:20641]
